Pathway: Amino sugar and nucleotide sugar metabolism - Yersinia kristensenii
KEGG pathway yki00520
Organism: Yersinia kristensenii (Prokaryotes > Bacteria > Enterobacteria > Yersinia)
Genes are placed on KEGG's reference pathway by orthology. The organism may not use every step.
Class: Metabolism > Glycan biosynthesis and metabolism

UDP-MurNAc biosynthesis, Fru-6P => UDP-MurNAc (module M00995, complete in this genome)
1. D-Fructose 6-phosphate => D-Glucosamine 6-phosphate. L-Glutamine + D-Fructose 6-phosphate <=> L-Glutamate + D-Glucosamine 6-phosphate (R00768, EC 2.6.1.16). Catalysed by glutamine---fructose-6-phosphate transaminase (isomerizing): glmS (HRD70_04410).
2. D-Glucosamine 6-phosphate <=> alpha-D-Glucosamine 1-phosphate. alpha-D-Glucosamine 1-phosphate <=> D-Glucosamine 6-phosphate (R02060, EC 5.4.2.10). Catalysed by phosphoglucosamine mutase: glmM (HRD70_07085).
3. alpha-D-Glucosamine 1-phosphate => N-Acetyl-alpha-D-glucosamine 1-phosphate. Acetyl-CoA + alpha-D-Glucosamine 1-phosphate <=> CoA + N-Acetyl-alpha-D-glucosamine 1-phosphate (R05332, EC 2.3.1.157). Catalysed by bifunctional UDP-N-acetylglucosamine pyrophosphorylase / glucosamine-1-phosphate N-acetyltransferase: glmU (HRD70_04415).
4. N-Acetyl-alpha-D-glucosamine 1-phosphate => UDP-N-acetyl-alpha-D-glucosamine. UTP + N-Acetyl-alpha-D-glucosamine 1-phosphate <=> Diphosphate + UDP-N-acetyl-alpha-D-glucosamine (R00416, EC 2.7.7.23). Catalysed by bifunctional UDP-N-acetylglucosamine pyrophosphorylase / glucosamine-1-phosphate N-acetyltransferase: glmU.
5. UDP-N-acetyl-alpha-D-glucosamine => UDP-N-acetyl-3-(1-carboxyvinyl)-D-glucosamine. Phosphoenolpyruvate + UDP-N-acetyl-alpha-D-glucosamine <=> UDP-N-acetyl-3-(1-carboxyvinyl)-D-glucosamine + Orthophosphate (R00660, EC 2.5.1.7). Catalysed by UDP-N-acetylglucosamine 1-carboxyvinyltransferase: murA (HRD70_02030).
6. UDP-N-acetyl-3-(1-carboxyvinyl)-D-glucosamine => UDP-N-acetylmuramate. UDP-N-acetylmuramate + NAD+ <=> UDP-N-acetyl-3-(1-carboxyvinyl)-D-glucosamine + NADH + H+ (R03191, EC 1.3.1.98). Catalysed by UDP-N-acetylmuramate dehydrogenase: murB (HRD70_02840). Alternatively: UDP-N-acetylmuramate + NADP+ <=> UDP-N-acetyl-3-(1-carboxyvinyl)-D-glucosamine + NADPH + H+ (R03192, EC 1.3.1.98). Catalysed by UDP-N-acetylmuramate dehydrogenase: murB.

UDP-Glc biosynthesis, Glc => UDP-Glc (module M00549, complete in this genome)
1. alpha-D-Glucose => alpha-D-Glucose 6-phosphate. ATP + alpha-D-Glucose <=> ADP + alpha-D-Glucose 6-phosphate (R01786, EC 2.7.1.2). Catalysed by glucokinase: glk (HRD70_11005).
2. alpha-D-Glucose 6-phosphate <=> D-Glucose 1-phosphate. D-Glucose 1-phosphate <=> alpha-D-Glucose 6-phosphate (R00959, EC 5.4.2.2). Catalysed by phosphoglucomutase: pgm (HRD70_19820).
3. D-Glucose 1-phosphate <=> UDP-glucose. UTP + D-Glucose 1-phosphate <=> Diphosphate + UDP-glucose (R00289, EC 2.7.7.9). Catalysed by UTP--glucose-1-phosphate uridylyltransferase: galU (HRD70_18850), galU (HRD70_18855).

UDP-Gal biosynthesis, Gal => UDP-Gal (module M00554, complete in this genome)
1. alpha-D-Galactose => alpha-D-Galactose 1-phosphate. ATP + alpha-D-Galactose <=> ADP + alpha-D-Galactose 1-phosphate (R01092, EC 2.7.1.6). Catalysed by galactokinase: galK (HRD70_19530).
2. alpha-D-Galactose 1-phosphate <=> UDP-alpha-D-galactose. UDP-glucose + alpha-D-Galactose 1-phosphate <=> D-Glucose 1-phosphate + UDP-alpha-D-galactose (R00955, EC 2.7.7.12). Catalysed by UDPglucose--hexose-1-phosphate uridylyltransferase: galT (HRD70_19525).

GDP-Man biosynthesis, Fru-6P => GDP-Man (module M01000, partly present)
1. D-Fructose 6-phosphate <=> D-Mannose 6-phosphate. D-Mannose 6-phosphate <=> D-Fructose 6-phosphate (R00772, EC 5.3.1.8). Catalysed by mannose-6-phosphate isomerase: manA (HRD70_15550).
2. D-Mannose 6-phosphate <=> D-Mannose 1-phosphate (R01818, EC 5.4.2.8). Catalysed by phosphomannomutase: HRD70_00885.
3. D-Mannose 1-phosphate <=> GDP-mannose. Reaction R00885. No gene is listed for this step.

Further reactions
  1,6-Anhydro-N-acetyl-beta-muramate => N-Acetylmuramic acid 6-phosphate. ATP + 1,6-Anhydro-N-acetyl-beta-muramate + H2O <=> ADP + N-Acetylmuramic acid 6-phosphate (R12755, EC 2.7.1.170). Catalysed by anhydro-N-acetylmuramic acid kinase: anmK (HRD70_14955).
  UDP-glucose => UDP-glucuronate. UDP-glucose + H2O + 2 NAD+ <=> UDP-glucuronate + 2 NADH + 2 H+ (R00286, EC 1.1.1.22). Catalysed by UDPglucose 6-dehydrogenase: HRD70_16050.
  N-Acetyl-D-glucosamine => N-Acetyl-D-glucosamine 6-phosphate. ATP + N-Acetyl-D-glucosamine <=> ADP + N-Acetyl-D-glucosamine 6-phosphate (R01201, EC 2.7.1.59). Catalysed by N-acetylglucosamine kinase: nagK (HRD70_13490).
  UDP-glucose <=> UDP-alpha-D-galactose (R00291, EC 5.1.3.2). Catalysed by UDP-glucose 4-epimerase: galE (HRD70_19520), galE (HRD70_20595).
  D-Glucosamine 6-phosphate => D-Fructose 6-phosphate. D-Glucosamine 6-phosphate + H2O <=> D-Fructose 6-phosphate + Ammonia (R00765, EC 3.5.99.6). Catalysed by glucosamine-6-phosphate deaminase: nagB (HRD70_19885).
  UDP-N-acetyl-alpha-D-glucosamine <=> UDP-N-acetyl-D-mannosamine (R00420, EC 5.1.3.14). Catalysed by UDP-N-acetylglucosamine 2-epimerase (non-hydrolysing): wecB (HRD70_05405).
  N-Acetyl-D-mannosamine => N-Acetyl-D-mannosamine 6-phosphate. ATP + N-Acetyl-D-mannosamine <=> ADP + N-Acetyl-D-mannosamine 6-phosphate (R02705, EC 2.7.1.60). Catalysed by N-acylmannosamine kinase: HRD70_10790.
  N-Acetyl-D-mannosamine 6-phosphate <=> N-Acetyl-D-glucosamine 6-phosphate. N-Acetyl-D-glucosamine 6-phosphate <=> N-Acetyl-D-mannosamine 6-phosphate (R02087, EC 5.1.3.9). Catalysed by N-acylglucosamine-6-phosphate 2-epimerase: HRD70_10785.
  N-Acetyl-D-glucosamine 6-phosphate => D-Glucosamine 6-phosphate. N-Acetyl-D-glucosamine 6-phosphate + H2O <=> D-Glucosamine 6-phosphate + Acetate (R02059, EC 3.5.1.25). Catalysed by N-acetylglucosamine-6-phosphate deacetylase: nagA (HRD70_19890).
  N-Acetyl-D-glucosamine => N-Acetyl-D-glucosamine 6-phosphate. Protein N(pi)-phospho-L-histidine + N-Acetyl-D-glucosamine <=> Protein histidine + N-Acetyl-D-glucosamine 6-phosphate (R05199, EC 2.7.1.193). Catalysed by sugar PTS system EIIA component: crr (HRD70_10865); N-acetylglucosamine PTS system EIICBA or EIICB component: HRD70_19880.
  Chitobiose => N-Acetyl-D-glucosamine. Chitobiose + H2O <=> 2 N-Acetyl-D-glucosamine (R00022, EC 3.2.1.52). Catalysed by beta-N-acetylhexosaminidase: nagZ (HRD70_13440), HRD70_01695; hexosaminidase: HRD70_19860.
  N-Acetylmuramic acid 6-phosphate <=> N-Acetyl-D-glucosamine 6-phosphate. (R)-Lactate + N-Acetyl-D-glucosamine 6-phosphate <=> N-Acetylmuramic acid 6-phosphate + H2O (R08555, EC 4.2.1.126). Catalysed by N-acetylmuramic acid 6-phosphate etherase: murQ (HRD70_09920), murQ (HRD70_01705).
  N-Acetylmuramate => N-Acetylmuramic acid 6-phosphate. N-Acetylmuramate + Protein N(pi)-phospho-L-histidine <=> N-Acetylmuramic acid 6-phosphate + Protein histidine (R08559, EC 2.7.1.192). Catalysed by sugar PTS system EIIA component: crr; N-acetylmuramic acid PTS system EIICB component: murP (HRD70_01710).
  alpha-D-Glucose 6-phosphate <=> beta-D-Fructose 6-phosphate (R02740, EC 5.3.1.9). Catalysed by glucose-6-phosphate isomerase: pgi (HRD70_02555).
  alpha-D-Glucose 6-phosphate <=> D-Fructose 6-phosphate (R13199, EC 5.3.1.9). Catalysed by glucose-6-phosphate isomerase: pgi.
  D-Glucose 1-phosphate <=> ADP-glucose. ATP + D-Glucose 1-phosphate <=> Diphosphate + ADP-glucose (R00948, EC 2.7.7.27). Catalysed by glucose-1-phosphate adenylyltransferase: glgC (HRD70_18135), glgC (HRD70_03490).
  D-Mannose => D-Mannose 6-phosphate. Protein N(pi)-phospho-L-histidine + D-Mannose <=> Protein histidine + D-Mannose 6-phosphate (R02630, EC 2.7.1.191). Catalysed by mannose PTS system EIIAB component: manX (HRD70_13810); mannose PTS system EIIC component: HRD70_13805; mannose PTS system EIID component: HRD70_13800.
  D-Fructose => D-Fructose 6-phosphate. ATP + D-Fructose <=> ADP + D-Fructose 6-phosphate (R00760, EC 2.7.1.4). Catalysed by fructokinase: mak (HRD70_21470), mak (HRD70_00450), HRD70_03870.
  D-Glucose => alpha-D-Glucose 6-phosphate. Protein N(pi)-phospho-L-histidine + D-Glucose <=> Protein histidine + alpha-D-Glucose 6-phosphate (R02738, EC 2.7.1.199). Catalysed by sugar PTS system EIIA component: crr; glucose PTS system EIICB or EIICBA component: ptsG (HRD70_13380); maltose/glucose PTS system EIICB component: HRD70_15570.

Other genes on the map
  HRD70_10780: dihydrodipicolinate synthase family protein [K01639; EC 4.1.3.3]
  wecC (HRD70_05410): UDP-N-acetyl-D-mannosamine dehydrogenase [K02472; EC 1.1.1.336]
  HRD70_21630: polysaccharide biosynthesis protein [K15894; EC 4.2.1.115]
  arnA (HRD70_14680): bifunctional UDP-4-amino-4-deoxy-L-arabinose formyltransferase/UDP-glucuronic acid oxidase ArnA [K10011; EC 2.1.2.13, 1.1.1.305]
  arnB (HRD70_14670): UDP-4-amino-4-deoxy-L-arabinose aminotransferase [K07806; EC 2.6.1.87]
  arnC (HRD70_14675): undecaprenyl-phosphate 4-deoxy-4-formamido-L-arabinose transferase [K10012; EC 2.4.2.53]
  HRD70_14685: 4-deoxy-4-formamido-L-arabinose-phosphoundecaprenol deformylase [K13014; EC 3.5.1.-]

Modules complete in this genome
  UDP-Glc biosynthesis, Glc => UDP-Glc (M00549)
  UDP-Gal biosynthesis, Gal => UDP-Gal (M00554)
  UDP-GlcNAc biosynthesis, prokaryotes, Fru-6P => UDP-GlcNAc (M00909)
  UDP-MurNAc biosynthesis, Fru-6P => UDP-MurNAc (M00995)
